Organism: Neiella marina. Proteins placed by automatic annotation (unreviewed entries).

Sub-pathway: D-glyceraldehyde 3-phosphate and glycerone phosphate from D-glucose
Step 2 of 4: glucose-6-phosphate isomerase (EC 5.3.1.9). Genes: pgi (GCM10011369_36640, A0A8J2XS10)
  alpha-D-glucose 6-phosphate = beta-D-fructose 6-phosphate [RHEA:11816]
Step 3 of 4: 6-phosphofructokinase (EC 2.7.1.11). Genes: pfkA (GCM10011369_29620, A0A8J2U8H2)
  beta-D-fructose 6-phosphate + ATP = beta-D-fructose 1,6-bisphosphate + ADP + H(+) [RHEA:16109]
Step 4 of 4: fructose-bisphosphate aldolase (EC 4.1.2.13). Genes: GCM10011369_12190 (A0A8J2XNG9)
  beta-D-fructose 1,6-bisphosphate = D-glyceraldehyde 3-phosphate + dihydroxyacetone phosphate [RHEA:14729]

Sub-pathway: D-glyceraldehyde 3-phosphate from glycerone phosphate
Step 1 of 1: triose-phosphate isomerase (EC 5.3.1.1). Genes: tpiA-1 (GCM10011369_00790, A0A8J2XMD1)
  D-glyceraldehyde 3-phosphate = dihydroxyacetone phosphate [RHEA:18585]

Sub-pathway: pyruvate from D-glyceraldehyde 3-phosphate
Step 2 of 5: phosphoglycerate kinase (EC 2.7.2.3). Genes: pgk (GCM10011369_12200, A0A8J2XNW3)
  (2R)-3-phosphoglycerate + ATP = (2R)-3-phospho-glyceroyl phosphate + ADP [RHEA:14801]
Step 3 of 5: phosphoglycerate mutase (2,3-diphosphoglycerate-dependent) (EC 5.4.2.11); phosphoglycerate mutase (2,3-diphosphoglycerate-independent) (EC 5.4.2.12). Genes: gpmI (GCM10011369_34050, A0A8J2UA67)
  (2R)-2-phosphoglycerate = (2R)-3-phosphoglycerate [RHEA:15901]
Step 4 of 5: phosphopyruvate hydratase (EC 4.2.1.11). Genes: eno (GCM10011369_15830, A0A8J2U4L2)
  (2R)-2-phosphoglycerate = phosphoenolpyruvate + H2O [RHEA:10164]
Step 5 of 5: pyruvate kinase (EC 2.7.1.40). Genes: GCM10011369_09960 (A0A8J2U3E6), pyk (GCM10011369_31110, A0A8J2XP69)
  pyruvate + ATP = phosphoenolpyruvate + ADP + H(+) [RHEA:18157]

Pathway: glycolysis (carbohydrate degradation) in Neiella marina.
